L-histidine degradation into L-glutamate in Mesorhizobium sanjuanii

Class: Amino-acid degradation. Proteins placed by automatic annotation (unreviewed entries).

Sub-pathway: N-formimidoyl-L-glutamate from L-histidine
Step 1 of 3: histidine ammonia-lyase (EC 4.3.1.3). Genes: hutH (CN311_23930, A0A2A6F9H4)
  L-histidine = trans-urocanate + NH4(+) [RHEA:21232]
Step 2 of 3: urocanate hydratase (EC 4.2.1.49). Genes: hutU (CN311_23940, A0A2A6FAB4)
  4-imidazolone-5-propanoate = trans-urocanate + H2O [RHEA:13101]
Step 3 of 3: imidazolonepropionase (EC 3.5.2.7). Genes: hutI (CN311_23925, A0A2A6F9R3)
  4-imidazolone-5-propanoate + H2O = N-formimidoyl-L-glutamate [RHEA:23660]
